Organism: Serinus canaria. Proteins placed by automatic annotation (unreviewed entries).

Sub-pathway: L-alanine and anthranilate from L-kynurenine
Step 1 of 1: kynureninase (EC 3.7.1.3). Genes: KYNU (A0A8C9N179)
  L-kynurenine + H2O = anthranilate + L-alanine + H(+) [RHEA:16813]
  3-hydroxy-L-kynurenine + H2O = 3-hydroxyanthranilate + L-alanine + H(+) [RHEA:25143]

Sub-pathway: kynurenate from L-kynurenine
Step 1 of 2: kynurenine--oxoglutarate transaminase (EC 2.6.1.7); cysteine-S-conjugate beta-lyase (EC 4.4.1.13); kynurenine--glyoxylate transaminase (EC 2.6.1.63). Genes: KYAT3 (A0A8C9NM34)
  L-kynurenine + 2-oxoglutarate = kynurenate + L-glutamate + H2O [RHEA:65560]
  an S-substituted L-cysteine + H2O = a thiol + pyruvate + NH4(+) [RHEA:18121]
  L-kynurenine + glyoxylate = kynurenate + glycine + H2O [RHEA:65896]
  3-hydroxy-L-kynurenine + glyoxylate = xanthurenate + glycine + H2O [RHEA:65900]

Pathway: L-kynurenine degradation (amino-acid degradation) in Serinus canaria.
